Organism: Gigaspora margarita. Proteins placed by automatic annotation (unreviewed entries).

Member: gamma-glutamyltransferase (EC 2.3.2.2); glutathione gamma-glutamate hydrolase (EC 3.4.19.13). Genes: F8M41_004149 (A0A8H3XAU7), F8M41_004150 (A0A8H3XC49), F8M41_023708 (A0A8H4ACY8)
  an N-terminal (5-L-glutamyl)-[peptide] + an alpha-amino acid = 5-L-glutamyl amino acid + an N-terminal L-alpha-aminoacyl-[peptide] [RHEA:23904]
  an S-substituted glutathione + H2O = an S-substituted L-cysteinylglycine + L-glutamate [RHEA:59468]
  glutathione + H2O = L-cysteinylglycine + L-glutamate [RHEA:28807]
Member: glutathione gamma-glutamate hydrolase (EC 3.4.19.13); gamma-glutamyltransferase (EC 2.3.2.2). Genes: F8M41_021081 (A0A8H4EJ95)
  glutathione + H2O = L-cysteinylglycine + L-glutamate [RHEA:28807]
  an S-substituted glutathione + H2O = an S-substituted L-cysteinylglycine + L-glutamate [RHEA:59468]
  an N-terminal (5-L-glutamyl)-[peptide] + an alpha-amino acid = 5-L-glutamyl amino acid + an N-terminal L-alpha-aminoacyl-[peptide] [RHEA:23904]
Member: glutathione gamma-glutamate hydrolase (EC 3.4.19.13); gamma-glutamyltransferase (EC 2.3.2.2). Genes: F8M41_002067 (A0A8H4A7A6)
  an S-substituted glutathione + H2O = an S-substituted L-cysteinylglycine + L-glutamate [RHEA:59468]
  an N-terminal (5-L-glutamyl)-[peptide] + an alpha-amino acid = 5-L-glutamyl amino acid + an N-terminal L-alpha-aminoacyl-[peptide] [RHEA:23904]
  glutathione + H2O = L-cysteinylglycine + L-glutamate [RHEA:28807]
Member: glutathione gamma-glutamate hydrolase (EC 3.4.19.13); gamma-glutamyltransferase (EC 2.3.2.2). Genes: F8M41_020787 (A0A8H4EJL1)
  an S-substituted glutathione + H2O = an S-substituted L-cysteinylglycine + L-glutamate [RHEA:59468]
  glutathione + H2O = L-cysteinylglycine + L-glutamate [RHEA:28807]
  an N-terminal (5-L-glutamyl)-[peptide] + an alpha-amino acid = 5-L-glutamyl amino acid + an N-terminal L-alpha-aminoacyl-[peptide] [RHEA:23904]

Pathway: glutathione metabolism (sulfur metabolism) in Gigaspora margarita.
